Fatty acid activation in Streptomyces olivochromogenes DSM 40451
Subsystem of EMBL GEMs Streptomyces olivochromogenes DSM 40451, a genome-scale metabolic model of Streptomyces olivochromogenes DSM 40451. It holds 6 reactions and 8 genes.
The model file names no subsystems; reactions are grouped by the subsystem or pathway that their identifiers have in BiGG, VMH, KEGG or MetaCyc, so a group may be only a fragment of its pathway.

reaction | equation | compartment | EC | gene rule | PMID
FACOAL160: Fatty acid  CoA ligase  hexadecanoate | ATP + CoA + Hexadecanoate (n-C16:0) => AMP + Palmitoyl-CoA (n-C16:0CoA) + Diphosphate | cytosol | 6.2.1.3 | WP_067361638.1 or WP_067363618.1 or WP_067369971.1 or WP_067373043.1 or WP_067374503.1 or WP_067380611.1 or WP_067382096.1 or WP_067385765.1 | -
FACOAL161: Fatty acid  CoA ligase  hexadecenoate | ATP + CoA + Hexadecenoate (n-C16:1) => AMP + Hexadecenoyl-CoA (n-C16:1CoA) + Diphosphate | cytosol | - | WP_067373043.1 or WP_067374503.1 or WP_067380611.1 or WP_067382096.1 | -
FACOAL180: Fatty acid  CoA ligase  octadecanoate | ATP + CoA + Octadecanoate (n-C18:0) => AMP + Diphosphate + Stearoyl-CoA (n-C18:0CoA) | cytosol | 6.2.1.3 | WP_067373043.1 | -
FACOAL181: Fatty acid  CoA ligase  octadecenoate | ATP + CoA + Octadecenoate (n-C18:1) => AMP + Octadecenoyl-CoA (n-C18:1CoA) + Diphosphate | cytosol | - | WP_067373043.1 or WP_067374503.1 or WP_067380611.1 or WP_067382096.1 | -
FACOAL200: Fatty-acid--CoA ligase | ATP + CoA + Arachidic acid => AMP + Diphosphate + Arachidyl coenzyme A | cytosol | - | WP_067373043.1 | -
FACOAL80: Fatty-acid--CoA ligase (octanoate) | ATP + CoA + Octanoate (n-C8:0) => AMP + Octanoyl-CoA (n-C8:0CoA) + Diphosphate | cytosol | 6.2.1.3 | WP_067373043.1 or WP_067385765.1 | -